Protein neddylation in Acromyrmex echinatior

Class: Protein modification. Proteins placed by automatic annotation (unreviewed entries).

Other members. Genes: G5I_02781 (F4WB76), G5I_09046 (F4WSY0)
